Pathway: Fatty acid biosynthesis - Candidatus Tenderia electrophaga
KEGG pathway tee00061
Organism: Candidatus Tenderia electrophaga (Prokaryotes > Bacteria > other Gammaproteobacteria > Tenderia)
The steps and any description are KEGG's general ones. This genome's genes are matched to them by orthology.
Class: Metabolism > Lipid metabolism

[Fatty acid biosynthesis, elongation (module M00083, complete in this genome)]
1. Acetyl-[acyl-carrier protein] + Malonyl-[acyl-carrier protein] => Acetoacetyl-[acp]. Acetyl-[acyl-carrier protein] + Malonyl-[acyl-carrier protein] <=> Acetoacetyl-[acp] + CO2 + Acyl-carrier protein (R04355, EC 2.3.1.179, 2.3.1.41). Catalysed by 3-oxoacyl-[acyl-carrier-protein] synthase I: Tel_12955; 3-oxoacyl-[acyl-carrier-protein] synthase II: Tel_09455.
2. Acetoacetyl-[acp] <=> (3R)-3-Hydroxybutanoyl-[acyl-carrier protein]. (3R)-3-Hydroxybutanoyl-[acyl-carrier protein] + NADP+ <=> Acetoacetyl-[acp] + NADPH + H+ (R04533, EC 1.1.1.100). Catalysed by 3-oxoacyl-[acyl-carrier protein] reductase: fabG (Tel_09465).
3. (3R)-3-Hydroxybutanoyl-[acyl-carrier protein] <=> But-2-enoyl-[acyl-carrier protein]. (3R)-3-Hydroxybutanoyl-[acyl-carrier protein] <=> But-2-enoyl-[acyl-carrier protein] + H2O (R04428, EC 4.2.1.59). Catalysed by 3-hydroxyacyl-[acyl-carrier protein] dehydratase / trans-2-decenoyl-[acyl-carrier protein] isomerase: Tel_12960; 3-hydroxyacyl-[acyl-carrier-protein] dehydratase: Tel_08080.
4. But-2-enoyl-[acyl-carrier protein] <=> Butyryl-[acp]. Butyryl-[acp] + NAD+ <=> But-2-enoyl-[acyl-carrier protein] + NADH + H+ (R04429, EC 1.3.1.9). Catalysed by enoyl-[acyl-carrier protein] reductase I: Tel_10425. Alternatively: Butyryl-[acp] + NADP+ <=> But-2-enoyl-[acyl-carrier protein] + NADPH + H+ (R04430, EC 1.3.1.10). Catalysed by enoyl-[acyl-carrier protein] reductase I: Tel_10425.
5. Butyryl-[acp] + Malonyl-[acyl-carrier protein] => 3-Oxohexanoyl-[acp]. Butyryl-[acp] + Malonyl-[acyl-carrier protein] <=> 3-Oxohexanoyl-[acp] + CO2 + Acyl-carrier protein (R04952, EC 2.3.1.179, 2.3.1.41). Catalysed by 3-oxoacyl-[acyl-carrier-protein] synthase I: Tel_12955; 3-oxoacyl-[acyl-carrier-protein] synthase II: Tel_09455.
6. 3-Oxohexanoyl-[acp] <=> (3R)-3-Hydroxyhexanoyl-[acyl-carrier protein]. (3R)-3-Hydroxyhexanoyl-[acyl-carrier protein] + NADP+ <=> 3-Oxohexanoyl-[acp] + NADPH + H+ (R04953, EC 1.1.1.100). Catalysed by 3-oxoacyl-[acyl-carrier protein] reductase: fabG.
7. (3R)-3-Hydroxyhexanoyl-[acyl-carrier protein] <=> trans-Hex-2-enoyl-[acp]. (3R)-3-Hydroxyhexanoyl-[acyl-carrier protein] <=> trans-Hex-2-enoyl-[acp] + H2O (R04954, EC 4.2.1.59). Catalysed by 3-hydroxyacyl-[acyl-carrier protein] dehydratase / trans-2-decenoyl-[acyl-carrier protein] isomerase: Tel_12960; 3-hydroxyacyl-[acyl-carrier-protein] dehydratase: Tel_08080.
8. trans-Hex-2-enoyl-[acp] <=> Hexanoyl-[acp]. Hexanoyl-[acp] + NAD+ <=> trans-Hex-2-enoyl-[acp] + NADH + H+ (R04955, EC 1.3.1.9). Catalysed by enoyl-[acyl-carrier protein] reductase I: Tel_10425. Alternatively: Hexanoyl-[acp] + NADP+ <=> trans-Hex-2-enoyl-[acp] + NADPH + H+ (R04956, EC 1.3.1.10). Catalysed by enoyl-[acyl-carrier protein] reductase I: Tel_10425.
9. Hexanoyl-[acp] + Malonyl-[acyl-carrier protein] => 3-Oxooctanoyl-[acp]. Hexanoyl-[acp] + Malonyl-[acyl-carrier protein] <=> 3-Oxooctanoyl-[acp] + CO2 + Acyl-carrier protein (R04957, EC 2.3.1.179, 2.3.1.41). Catalysed by 3-oxoacyl-[acyl-carrier-protein] synthase I: Tel_12955; 3-oxoacyl-[acyl-carrier-protein] synthase II: Tel_09455.
10. 3-Oxooctanoyl-[acp] <=> (3R)-3-Hydroxyoctanoyl-[acyl-carrier protein]. (3R)-3-Hydroxyoctanoyl-[acyl-carrier protein] + NADP+ <=> 3-Oxooctanoyl-[acp] + NADPH + H+ (R04536, EC 1.1.1.100). Catalysed by 3-oxoacyl-[acyl-carrier protein] reductase: fabG.
11. (3R)-3-Hydroxyoctanoyl-[acyl-carrier protein] <=> trans-Oct-2-enoyl-[acp]. (3R)-3-Hydroxyoctanoyl-[acyl-carrier protein] <=> trans-Oct-2-enoyl-[acp] + H2O (R04537, EC 4.2.1.59). Catalysed by 3-hydroxyacyl-[acyl-carrier protein] dehydratase / trans-2-decenoyl-[acyl-carrier protein] isomerase: Tel_12960; 3-hydroxyacyl-[acyl-carrier-protein] dehydratase: Tel_08080.
12. trans-Oct-2-enoyl-[acp] <=> Octanoyl-[acp]. Octanoyl-[acp] + NAD+ <=> trans-Oct-2-enoyl-[acp] + NADH + H+ (R04958, EC 1.3.1.9). Catalysed by enoyl-[acyl-carrier protein] reductase I: Tel_10425. Alternatively: Octanoyl-[acp] + NADP+ <=> trans-Oct-2-enoyl-[acp] + NADPH + H+ (R04959, EC 1.3.1.10). Catalysed by enoyl-[acyl-carrier protein] reductase I: Tel_10425.
13. Octanoyl-[acp] + Malonyl-[acyl-carrier protein] => 3-Oxodecanoyl-[acp]. Octanoyl-[acp] + Malonyl-[acyl-carrier protein] <=> 3-Oxodecanoyl-[acp] + CO2 + Acyl-carrier protein (R04960, EC 2.3.1.179, 2.3.1.41). Catalysed by 3-oxoacyl-[acyl-carrier-protein] synthase I: Tel_12955; 3-oxoacyl-[acyl-carrier-protein] synthase II: Tel_09455.
14. 3-Oxodecanoyl-[acp] <=> (3R)-3-Hydroxydecanoyl-[acyl-carrier protein]. (3R)-3-Hydroxydecanoyl-[acyl-carrier protein] + NADP+ <=> 3-Oxodecanoyl-[acp] + NADPH (R04534, EC 1.1.1.100). Catalysed by 3-oxoacyl-[acyl-carrier protein] reductase: fabG.
15. (3R)-3-Hydroxydecanoyl-[acyl-carrier protein] <=> trans-Dec-2-enoyl-[acp]. (3R)-3-Hydroxydecanoyl-[acyl-carrier protein] <=> trans-Dec-2-enoyl-[acp] + H2O (R04535, EC 4.2.1.59). Catalysed by 3-hydroxyacyl-[acyl-carrier protein] dehydratase / trans-2-decenoyl-[acyl-carrier protein] isomerase: Tel_12960; 3-hydroxyacyl-[acyl-carrier-protein] dehydratase: Tel_08080.
16. trans-Dec-2-enoyl-[acp] <=> Decanoyl-[acp]. Decanoyl-[acp] + NAD+ <=> trans-Dec-2-enoyl-[acp] + NADH + H+ (R04961, EC 1.3.1.9). Catalysed by enoyl-[acyl-carrier protein] reductase I: Tel_10425. Alternatively: Decanoyl-[acp] + NADP+ <=> trans-Dec-2-enoyl-[acp] + NADPH + H+ (R04962, EC 1.3.1.10). Catalysed by enoyl-[acyl-carrier protein] reductase I: Tel_10425.
17. Decanoyl-[acp] + Malonyl-[acyl-carrier protein] => 3-Oxododecanoyl-[acp]. Decanoyl-[acp] + Malonyl-[acyl-carrier protein] <=> 3-Oxododecanoyl-[acp] + CO2 + Acyl-carrier protein (R04963, EC 2.3.1.179, 2.3.1.41). Catalysed by 3-oxoacyl-[acyl-carrier-protein] synthase I: Tel_12955; 3-oxoacyl-[acyl-carrier-protein] synthase II: Tel_09455.
18. 3-Oxododecanoyl-[acp] <=> (3R)-3-Hydroxydodecanoyl-[acyl-carrier protein]. (3R)-3-Hydroxydodecanoyl-[acyl-carrier protein] + NADP+ <=> 3-Oxododecanoyl-[acp] + NADPH + H+ (R04964, EC 1.1.1.100). Catalysed by 3-oxoacyl-[acyl-carrier protein] reductase: fabG.
19. (3R)-3-Hydroxydodecanoyl-[acyl-carrier protein] <=> trans-Dodec-2-enoyl-[acp]. (3R)-3-Hydroxydodecanoyl-[acyl-carrier protein] <=> trans-Dodec-2-enoyl-[acp] + H2O (R04965, EC 4.2.1.59). Catalysed by 3-hydroxyacyl-[acyl-carrier protein] dehydratase / trans-2-decenoyl-[acyl-carrier protein] isomerase: Tel_12960; 3-hydroxyacyl-[acyl-carrier-protein] dehydratase: Tel_08080.
20. trans-Dodec-2-enoyl-[acp] <=> Dodecanoyl-[acyl-carrier protein]. Dodecanoyl-[acyl-carrier protein] + NAD+ <=> trans-Dodec-2-enoyl-[acp] + NADH + H+ (R04724, EC 1.3.1.9). Catalysed by enoyl-[acyl-carrier protein] reductase I: Tel_10425. Alternatively: Dodecanoyl-[acyl-carrier protein] + NADP+ <=> trans-Dodec-2-enoyl-[acp] + NADPH + H+ (R04725, EC 1.3.1.10). Catalysed by enoyl-[acyl-carrier protein] reductase I: Tel_10425.
21. Dodecanoyl-[acyl-carrier protein] + Malonyl-[acyl-carrier protein] => 3-Oxotetradecanoyl-[acp]. Dodecanoyl-[acyl-carrier protein] + Malonyl-[acyl-carrier protein] <=> 3-Oxotetradecanoyl-[acp] + CO2 + Acyl-carrier protein (R04726, EC 2.3.1.179, 2.3.1.41). Catalysed by 3-oxoacyl-[acyl-carrier-protein] synthase I: Tel_12955; 3-oxoacyl-[acyl-carrier-protein] synthase II: Tel_09455.
22. 3-Oxotetradecanoyl-[acp] <=> (3R)-3-Hydroxytetradecanoyl-[acyl-carrier protein]. (3R)-3-Hydroxytetradecanoyl-[acyl-carrier protein] + NADP+ <=> 3-Oxotetradecanoyl-[acp] + NADPH + H+ (R04566, EC 1.1.1.100). Catalysed by 3-oxoacyl-[acyl-carrier protein] reductase: fabG.
23. (3R)-3-Hydroxytetradecanoyl-[acyl-carrier protein] <=> trans-Tetradec-2-enoyl-[acp]. (3R)-3-Hydroxytetradecanoyl-[acyl-carrier protein] <=> trans-Tetradec-2-enoyl-[acp] + H2O (R04568, EC 4.2.1.59). Catalysed by 3-hydroxyacyl-[acyl-carrier protein] dehydratase / trans-2-decenoyl-[acyl-carrier protein] isomerase: Tel_12960; 3-hydroxyacyl-[acyl-carrier-protein] dehydratase: Tel_08080.
24. trans-Tetradec-2-enoyl-[acp] <=> Tetradecanoyl-[acp]. Tetradecanoyl-[acp] + NAD+ <=> trans-Tetradec-2-enoyl-[acp] + NADH + H+ (R04966, EC 1.3.1.9). Catalysed by enoyl-[acyl-carrier protein] reductase I: Tel_10425. Alternatively: Tetradecanoyl-[acp] + NADP+ <=> trans-Tetradec-2-enoyl-[acp] + NADPH + H+ (R04967, EC 1.3.1.10). Catalysed by enoyl-[acyl-carrier protein] reductase I: Tel_10425.
25. Tetradecanoyl-[acp] + Malonyl-[acyl-carrier protein] => 3-Oxohexadecanoyl-[acp]. Tetradecanoyl-[acp] + Malonyl-[acyl-carrier protein] <=> 3-Oxohexadecanoyl-[acp] + CO2 + Acyl-carrier protein (R04968, EC 2.3.1.179, 2.3.1.41). Catalysed by 3-oxoacyl-[acyl-carrier-protein] synthase I: Tel_12955; 3-oxoacyl-[acyl-carrier-protein] synthase II: Tel_09455.
26. 3-Oxohexadecanoyl-[acp] <=> (3R)-3-Hydroxypalmitoyl-[acyl-carrier protein]. (3R)-3-Hydroxypalmitoyl-[acyl-carrier protein] + NADP+ <=> 3-Oxohexadecanoyl-[acp] + NADPH + H+ (R04543, EC 1.1.1.100). Catalysed by 3-oxoacyl-[acyl-carrier protein] reductase: fabG.
27. (3R)-3-Hydroxypalmitoyl-[acyl-carrier protein] <=> trans-Hexadec-2-enoyl-[acp]. (3R)-3-Hydroxypalmitoyl-[acyl-carrier protein] <=> trans-Hexadec-2-enoyl-[acp] + H2O (R04544, EC 4.2.1.59). Catalysed by 3-hydroxyacyl-[acyl-carrier protein] dehydratase / trans-2-decenoyl-[acyl-carrier protein] isomerase: Tel_12960; 3-hydroxyacyl-[acyl-carrier-protein] dehydratase: Tel_08080.
28. trans-Hexadec-2-enoyl-[acp] <=> Hexadecanoyl-[acp]. Hexadecanoyl-[acp] + NAD+ <=> trans-Hexadec-2-enoyl-[acp] + NADH + H+ (R04969, EC 1.3.1.9). Catalysed by enoyl-[acyl-carrier protein] reductase I: Tel_10425. Alternatively: Hexadecanoyl-[acp] + NADP+ <=> trans-Hexadec-2-enoyl-[acp] + NADPH + H+ (R04970, EC 1.3.1.10). Catalysed by enoyl-[acyl-carrier protein] reductase I: Tel_10425.

[Fatty acid biosynthesis, initiation (module M00082, complete in this genome)]
1. Acetyl-CoA <=> Malonyl-CoA. ATP + Acetyl-CoA + HCO3- <=> ADP + Orthophosphate + Malonyl-CoA (R00742, EC 6.4.1.2). Catalysed by acetyl-CoA carboxylase, biotin carboxylase subunit: Tel_02615; acetyl-CoA carboxylase carboxyl transferase subunit alpha: Tel_08125; acetyl-CoA carboxylase carboxyl transferase subunit beta: Tel_13360; acetyl-CoA carboxylase biotin carboxyl carrier protein: Tel_02620.
2. Malonyl-CoA => Malonyl-[acyl-carrier protein]. Malonyl-CoA + Acyl-carrier protein <=> CoA + Malonyl-[acyl-carrier protein] (R01626, EC 2.3.1.39). Catalysed by [acyl-carrier-protein] S-malonyltransferase: Tel_09470.
3. From the substrate of step 1: Acetyl-CoA => Acetyl-[acyl-carrier protein]. Reaction R01624. No gene is listed for this step.
4. Acetyl-[acyl-carrier protein] + Malonyl-[acyl-carrier protein] => Acetoacetyl-[acp]. Reaction R04355 (Tel_12955, Tel_09455), as in step 1 of module M00083.
* Alternative to steps 3-4: Acetyl-CoA + Malonyl-[acyl-carrier protein] => Acetoacetyl-[acp]. Acetyl-CoA + Malonyl-[acyl-carrier protein] <=> Acetoacetyl-[acp] + CoA + CO2 (R10707, EC 2.3.1.180). Catalysed by 3-oxoacyl-[acyl-carrier-protein] synthase III: Tel_09475.

[Further reactions]
* Hexadecanoic acid => Palmitoyl-CoA. ATP + Hexadecanoic acid + CoA <=> AMP + Palmitoyl-CoA + Diphosphate (R01280, EC 6.2.1.3). Catalysed by long-chain-fatty-acid---CoA ligase: Tel_04555, Tel_12825, Tel_15670.
* Acyl-[acyl-carrier protein] + Malonyl-[acyl-carrier protein] => 3-Oxoacyl-[acyl-carrier protein]. Acyl-[acyl-carrier protein] + Malonyl-[acyl-carrier protein] <=> 3-Oxoacyl-[acyl-carrier protein] + CO2 + Acyl-carrier protein (R02768, EC 2.3.1.179, 2.3.1.41). Catalysed by 3-oxoacyl-[acyl-carrier-protein] synthase I: Tel_12955; 3-oxoacyl-[acyl-carrier-protein] synthase II: Tel_09455.
* 3-Oxoacyl-[acyl-carrier protein] <=> (3R)-3-Hydroxyacyl-[acyl-carrier protein]. (3R)-3-Hydroxyacyl-[acyl-carrier protein] + NADP+ <=> 3-Oxoacyl-[acyl-carrier protein] + NADPH + H+ (R02767, EC 1.1.1.100). Catalysed by 3-oxoacyl-[acyl-carrier protein] reductase: fabG.
* (3R)-3-Hydroxyacyl-[acyl-carrier protein] <=> trans-2,3-Dehydroacyl-[acyl-carrier protein]. (3R)-3-Hydroxyacyl-[acyl-carrier protein] <=> trans-2,3-Dehydroacyl-[acyl-carrier protein] + H2O (R10208, EC 4.2.1.59). Catalysed by 3-hydroxyacyl-[acyl-carrier protein] dehydratase / trans-2-decenoyl-[acyl-carrier protein] isomerase: Tel_12960; 3-hydroxyacyl-[acyl-carrier-protein] dehydratase: Tel_08080.
* trans-2,3-Dehydroacyl-[acyl-carrier protein] <=> Acyl-[acyl-carrier protein]. Acyl-[acyl-carrier protein] + NAD+ <=> trans-2,3-Dehydroacyl-[acyl-carrier protein] + NADH + H+ (R01403, EC 1.3.1.9). Catalysed by enoyl-[acyl-carrier protein] reductase I: Tel_10425.
* trans-2,3-Dehydroacyl-[acyl-carrier protein] <=> Acyl-[acyl-carrier protein]. Acyl-[acyl-carrier protein] + NADP+ <=> trans-2,3-Dehydroacyl-[acyl-carrier protein] + NADPH + H+ (R01404, EC 1.3.1.10). Catalysed by enoyl-[acyl-carrier protein] reductase I: Tel_10425.
* Hexadecanoyl-[acp] + Malonyl-[acyl-carrier protein] => 3-Oxostearoyl-[acp]. Hexadecanoyl-[acp] + Malonyl-[acyl-carrier protein] <=> 3-Oxostearoyl-[acp] + Acyl-carrier protein + CO2 (R07762, EC 2.3.1.179, 2.3.1.41). Catalysed by 3-oxoacyl-[acyl-carrier-protein] synthase I: Tel_12955; 3-oxoacyl-[acyl-carrier-protein] synthase II: Tel_09455.
* 3-Oxostearoyl-[acp] <=> (3R)-3-Hydroxyoctadecanoyl-[acyl-carrier protein]. 3-Oxostearoyl-[acp] + NADPH + H+ <=> (3R)-3-Hydroxyoctadecanoyl-[acyl-carrier protein] + NADP+ (R07763, EC 1.1.1.100). Catalysed by 3-oxoacyl-[acyl-carrier protein] reductase: fabG.
* (3R)-3-Hydroxyoctadecanoyl-[acyl-carrier protein] <=> (2E)-Octadecenoyl-[acp]. (3R)-3-Hydroxyoctadecanoyl-[acyl-carrier protein] <=> (2E)-Octadecenoyl-[acp] + H2O (R07764, EC 2.3.1.-, 4.2.1.-). Catalysed by 3-hydroxyacyl-[acyl-carrier-protein] dehydratase: Tel_08080.
* (2E)-Octadecenoyl-[acp] <=> Octadecanoyl-[acyl-carrier protein]. (2E)-Octadecenoyl-[acp] + NADH + H+ <=> Octadecanoyl-[acyl-carrier protein] + NAD+ (R07765, EC 1.3.1.9). Catalysed by enoyl-[acyl-carrier protein] reductase I: Tel_10425.
* trans-Dec-2-enoyl-[acp] <=> cis-Dec-3-enoyl-[acp] (R07639, EC 5.3.3.14). Catalysed by 3-hydroxyacyl-[acyl-carrier protein] dehydratase / trans-2-decenoyl-[acyl-carrier protein] isomerase: Tel_12960.
* Long-chain fatty acid => Long-chain acyl-CoA. ATP + Long-chain fatty acid + CoA <=> AMP + Diphosphate + Long-chain acyl-CoA (R00390, EC 6.2.1.3). Catalysed by long-chain-fatty-acid---CoA ligase: Tel_04555, Tel_12825, Tel_15670.

[Other genes on the map]
* Tel_09460: acyl carrier protein [K02078]

[Compounds on the reference map, across all species]
Acetyl-CoA; Malonyl-CoA; Palmitoyl-CoA; Acyl-[acyl-carrier protein]; Acyl-carrier protein; Hexadecanoic acid; Malonate; Long-chain fatty acid; 3-Oxoacyl-[acyl-carrier protein]; trans-2,3-Dehydroacyl-[acyl-carrier protein]; (9Z)-Octadecenoic acid; Oleoyl-[acyl-carrier protein]; Malonyl-[acyl-carrier protein]; (3R)-3-Hydroxyacyl-[acyl-carrier protein]; Octadecanoic acid; Decanoic acid; Dodecanoic acid; Long-chain acyl-CoA; Acetyl-[acyl-carrier protein]; Octadecanoyl-[acyl-carrier protein]; cis-Dec-3-enoyl-[acp]; But-2-enoyl-[acyl-carrier protein]; (3R)-3-Hydroxybutanoyl-[acyl-carrier protein]; (3R)-3-Hydroxydecanoyl-[acyl-carrier protein]; (3R)-3-Hydroxyoctanoyl-[acyl-carrier protein]; (3R)-3-Hydroxypalmitoyl-[acyl-carrier protein]; (3R)-3-Hydroxytetradecanoyl-[acyl-carrier protein]; Dodecanoyl-[acyl-carrier protein]; Acetoacetyl-[acp]; Butyryl-[acp]; 3-Oxohexanoyl-[acp]; (3R)-3-Hydroxyhexanoyl-[acyl-carrier protein]; trans-Hex-2-enoyl-[acp]; Hexanoyl-[acp]; 3-Oxooctanoyl-[acp]; trans-Oct-2-enoyl-[acp]; Octanoyl-[acp]; 3-Oxodecanoyl-[acp]; trans-Dec-2-enoyl-[acp]; Decanoyl-[acp]; 3-Oxododecanoyl-[acp]; (3R)-3-Hydroxydodecanoyl-[acyl-carrier protein]; trans-Dodec-2-enoyl-[acp]; 3-Oxotetradecanoyl-[acp]; trans-Tetradec-2-enoyl-[acp]; Tetradecanoyl-[acp]; 3-Oxohexadecanoyl-[acp]; trans-Hexadec-2-enoyl-[acp]; Hexadecanoyl-[acp]; Octanoic acid; Tetradecanoic acid; (9Z)-Hexadecenoic acid; 3-Oxostearoyl-[acp]; (3R)-3-Hydroxyoctadecanoyl-[acyl-carrier protein]; (2E)-Octadecenoyl-[acp]; Hexadecenoyl-[acyl-carrier protein]; Long-chain acyl-[acyl-carrier protein]; n-7 Unsaturated acyl-[acyl-carrier protein]

[Modules complete in this genome]
* beta-Oxidation, acyl-CoA synthesis (M00086)
* Fatty acid biosynthesis, initiation (M00082)
* Fatty acid biosynthesis, elongation (M00083)

[Related pathways]
* Citrate cycle (TCA cycle); Fatty acid degradation; Mycolic acid biosynthesis; beta-Alanine metabolism; Glycerolipid metabolism; Glycerophospholipid metabolism; Pyruvate metabolism; Lipoic acid metabolism
